Lipoate biosynthesis in Chimaeribacter arupi DSM 115072

Genome GCF_030582835.1 (Gammaproteobacteria); 3 of 3 orthologous groups present.

- LipA, Lipoate synthase (COG0320; EC 2.8.1.8): P0E69_RS14560 (WP_072926346.1, 321 aa)
- LipB, Lipoate-protein ligase B (COG0321; EC 2.3.1.181): P0E69_RS14550 (WP_072926342.1, 222 aa)
- LplA, Lipoate-protein ligase A (COG0095; EC 6.3.1.20): P0E69_RS11645 (WP_072930946.1, 338 aa)
